Cav2
Organism: Rattus norvegicus (translated from human by orthology)
Identifier: Q2IBC5
Protein name: Caveolin-2

Regulation collected from pathway and interaction resources:
Phosphorylation at Tyr19 by Src [BEL-Large-Corpus, HPRD, KEA, PhosphoSite, SIGNOR, Sparser, dbPTM, phosphoELM; PMID 12091389, 18669648, 20068231, 15504032, 15212693, 23826261, 17081983]; Insr [PhosphoSite]
Phosphorylation at Ser23 by Csnk2a1 [SIGNOR; PMID 12743374]
Phosphorylation at Tyr27 by Src [SIGNOR, dbPTM; PMID 15504032, 17081983]; Insr [PhosphoSite]
Phosphorylation at Ser36 by Csnk2a1 [SIGNOR; PMID 12743374]